# Glutathione metabolism - Nesoenas mayeri (pink pigeon)
KEGG pathway nmay00480
Organism: Nesoenas mayeri (pink pigeon)
Derived from the reference map by orthology, which does not show that the pathway is active here.
Only part of this genome's gene assignments is listed here.
Class: Metabolism > Metabolism of other amino acids

Glutathione biosynthesis, glutamate => glutathione (module M00118, partly present)
1. L-Glutamate => gamma-L-Glutamyl-L-cysteine. ATP + L-Glutamate + L-Cysteine <=> ADP + Orthophosphate + gamma-L-Glutamyl-L-cysteine (R00894, EC 6.3.2.2). Catalysed by glutamate---cysteine ligase catalytic subunit: GCLC (308038453).
2. gamma-L-Glutamyl-L-cysteine => Glutathione. ATP + gamma-L-Glutamyl-L-cysteine + Glycine <=> ADP + Orthophosphate + Glutathione (R00497, EC 6.3.2.3). Catalysed by glutathione synthase: GSS (308046840).

Further reactions
gamma-L-Glutamyl-L-cysteine => L-Cysteine + 5-Oxoproline. gamma-L-Glutamyl-L-cysteine <=> 5-Oxoproline + L-Cysteine (R02743, EC 4.3.2.9). Catalysed by gamma-glutamylcyclotransferase: GGCT (308037884).
5-Oxoproline => L-Glutamate. ATP + 5-Oxoproline + 2 H2O <=> ADP + Orthophosphate + L-Glutamate (R00251, EC 3.5.2.9). Catalysed by 5-oxoprolinase (ATP-hydrolysing): OPLAH (308037591).
NADPH + Glutathione disulfide => NADP+ + Glutathione. 2 Glutathione + NADP+ <=> Glutathione disulfide + NADPH + H+ (R00115, EC 1.8.1.7). Catalysed by glutathione reductase (NADPH): GSR (308040093).
Glutathione => Glutathione disulfide. Hydrogen peroxide + 2 Glutathione <=> Glutathione disulfide + 2 H2O (R00274, EC 1.11.1.9). Catalysed by glutathione peroxidase: GPX2 (308040747), GPX7 (308042757), GPX1 (308044240), GPX3 (308045813), GPX8 (308051967).
Glutathione => Cys-Gly + L-Glutamate. Glutathione + H2O <=> Cys-Gly + L-Glutamate (R00494, EC 3.4.19.13). Catalysed by gamma-glutamyltranspeptidase / glutathione hydrolase / leukotriene-C4 hydrolase: GGT5 (308047149), GGT1 (308047243).
Cys-Gly => Glycine + L-Cysteine. Cys-Gly + H2O <=> L-Cysteine + Glycine (R00899, EC 3.4.11.2). Catalysed by aminopeptidase N: ANPEP (308044488).
Glutathione + L-Amino acid => (5-L-Glutamyl)-L-amino acid + Cys-Gly. Glutathione + L-Amino acid <=> Cys-Gly + (5-L-Glutamyl)-L-amino acid (R01262, EC 2.3.2.2). Catalysed by gamma-glutamyltranspeptidase / glutathione hydrolase / leukotriene-C4 hydrolase: GGT5, GGT1.
(5-L-Glutamyl)-L-amino acid <=> 5-Oxoproline + L-Amino acid (R03749, EC 4.3.2.9). Catalysed by gamma-glutamylcyclotransferase: GGCT.
Glutathione => Glutathione disulfide. Insulin + 2 Glutathione <=> Reduced insulin + Glutathione disulfide (R02824, EC 1.8.4.2). Catalysed by protein-disulfide reductase (glutathione): TXNDC12 (308042779).
RX + Glutathione => R-S-Glutathione. RX + Glutathione <=> Halide + R-S-Glutathione (R03522, EC 2.5.1.18). Catalysed by prostaglandin-H2 D-isomerase / glutathione transferase: HPGDS (308040159); glutathione S-transferase kappa 1: LOC308048439 (308048439), LOC308053066 (308053066).
R-S-Glutathione => R-S-Cysteinylglycine + L-Glutamate. R-S-Glutathione + H2O <=> R-S-Cysteinylglycine + L-Glutamate (R03916, EC 2.3.2.2). Catalysed by gamma-glutamyltranspeptidase / glutathione hydrolase / leukotriene-C4 hydrolase: GGT5, GGT1.
R-S-Cysteinylglycine => S-Substituted L-cysteine + Glycine. R-S-Cysteinylglycine + H2O <=> S-Substituted L-cysteine + Glycine (R04951, EC 3.4.11.2). Catalysed by aminopeptidase N: ANPEP.
Glutathione => Glutathione disulfide. Protein dithiol + Glutathione disulfide <=> Protein disulfide + 2 Glutathione (R03915, EC 1.8.4.2). Catalysed by protein-disulfide reductase (glutathione): TXNDC12.
Glutathione <=> Cys-Gly + 5-Oxoproline (R11861, EC 4.3.2.7). Catalysed by glutathione-specific gamma-glutamylcyclotransferase: CHAC2 (308038613), CHAC1 (308041247).
Glutathione => Glutathione disulfide. 2 Glutathione + ROOH <=> Glutathione disulfide + H2O + ROH (R12578, EC 1.11.1.27). Catalysed by peroxiredoxin 6: PRDX6 (308042885).
Tryparedoxin => Tryparedoxin disulfide. 2'-Deoxyribonucleoside diphosphate + Tryparedoxin disulfide + H2O <=> Ribonucleoside diphosphate + Tryparedoxin (R08363, EC 1.17.4.1). Catalysed by ribonucleoside-diphosphate reductase subunit M2: RRM2B (308037465), RRM2 (308039100).
Trypanothione => Trypanothione disulfide. 2'-Deoxyribonucleoside diphosphate + Trypanothione disulfide + H2O <=> Ribonucleoside diphosphate + Trypanothione (R08364, EC 1.17.4.1). Catalysed by ribonucleoside-diphosphate reductase subunit M2: RRM2B, RRM2.
NADP+ => NADPH. 6-Phospho-D-gluconate + NADP+ <=> D-Ribulose 5-phosphate + CO2 + NADPH + H+ (R01528, EC 1.1.1.44). Catalysed by 6-phosphogluconate dehydrogenase: PGD (308049154).
